Amino acid metabolism > biosynthesis > shikimate family > shikimate pathway > chorismate synthase
Vanilla planifolia, MapMan bin assignment (PLAZA 5.0)

Identifier: 4.1.5.1.6
Parent bin: Amino acid metabolism > biosynthesis > shikimate family > shikimate pathway

Genes assigned to this bin (1):
- HPP92_012666
